galactolipid biosynthesis I

Organism: Setaria italica
Source: SetariaCyc table of 20230103 (computationally predicted pathway/genome database)

Reaction steps:
1. UDP-α-D-galactose + a 1,2-diacyl-sn-glycerol => a 1,2-diacyl-3-O-(β-D-galactopyranosyl)-sn-glycerol + UDP + H+ (EC 2.4.1.46; 2.4.1.46-RXN)
   enzyme: monogalactosyldiacylglycerol synthase, encoded by Seita.1G354800, Seita.6G110100, Seita.2G209700
2. 2 1,2-diacyl-3-O-(β-D-galactopyranosyl)-sn-glycerol => a 1,2-diacyl-sn-glycerol + a 1,2-diacyl-3-O-[β-D-galactosyl-(1→6)-β-D-galactosyl]-sn-glycerol (EC 2.4.1.184; RXN-1226)
   no enzyme is linked to this step in the database
3. a 1,2-diacyl-3-O-(β-D-galactopyranosyl)-sn-glycerol + a 1,2-diacyl-3-O-[β-D-galactosyl-(1→6)-β-D-galactosyl]-sn-glycerol => a trigalactosyldiacylglycerol + a 1,2-diacyl-sn-glycerol (EC 2.4.1.184; RXN-9721)
   no enzyme is linked to this step in the database
4. a 1,2-diacyl-3-O-(β-D-galactopyranosyl)-sn-glycerol + a trigalactosyldiacylglycerol => a tetragalactosyldiacylglycerol + a 1,2-diacyl-sn-glycerol (EC 2.4.1.184; RXN-16635)
   no enzyme is linked to this step in the database
5. UDP-α-D-galactose + a 1,2-diacyl-3-O-(β-D-galactopyranosyl)-sn-glycerol => an α,β-digalactosyldiacylglycerol + UDP + H+ (EC 2.4.1.241; RXN-1225)
   enzyme: digalactosyldiacylglycerol synthase, encoded by Seita.9G490800, Seita.9G460000, Seita.1G184900, Seita.7G094100, Seita.8G040700
   follows step 1

Genes (8): Seita.1G354800, Seita.6G110100, Seita.2G209700, Seita.9G490800, Seita.9G460000, Seita.1G184900, Seita.7G094100, Seita.8G040700

Identifier: PWY-401
Synonyms: galactosylglyceride biosynthesis I; glycosylglyceride biosynthesis
Pathway class: Glycolipid Biosynthesis
Evidence in the reference record: computational

Summary (from the reference record of this pathway):
General Info Phosphoglycerides (phospholipids) are major membrane lipids found in nature which have phosphate as their hydrophilic heads. In contrast, the plant plastid (including chloroplast) membrane only has phosphoglycerides as a minor constituent. Instead, glycosylglycerides (glycolipids) are the main membrane lipids, which have sugars as their hydrophilic heads. There are three important glycosylglycerides: monogalactosyldiacylglycerol (MGDG), digalactosyldiacylglycerol (DGDG), and sulfoquinovosyldiacylglycerol (SQDG, see sulfolipid biosynthesis). Both MGDG and DGDG have galactose as the sugar group and are also known as galactolipids. SQDG has sulfoquinovose as the sugar group and is thus known as sulfolipid. All these glycosylglycerides are synthesized within the chloroplast using diacylglycerol (DAG) as the substrate. In plants, DAG and DAG-derived glycosylglycerides are classified as either prokaryotic or eukaryotic. The prokaryotic pathway uses fatty acids synthesized de novo in plastids. Because of the substrate specificity of plastid acyltransferases, the DAG pool made from the prokaryotic pathway has 16-carbon fatty acids at the sn-2 position of glycerol backbone, and 18-carbon at the sn-1 position. The C18/C16 structure is similar to that of cyanobacteria glycerolipids and is called prokaryotic. In the eukaryotic pathway, fatty acids synthesized in plastids are exported to cytosol, and are used in endoplasmic reticulum for the synthesis of DAG. Because of the substrate specificity of ER isozyme acyltransferases, the DAG pool is highly enriched with 18-carbon fatty acids at sn-1 and sn-2 positions. The C18/C18 structure is only found in eukaryotic lipids, and is thus called eukaryotic. About this pathway In Arabidopsis, MGD1 and DGD1 are responsible for the bulk of MGDG and DGDG biosynthesis, respectively. MGD2, MGD3 and DGD2 are of conditional importance in glycolipid biosynthesis when the plants are under phosphate deprivation. In addition to MGDG and DGDG, under certain circumstances, plants can synthesize higher galactosylated forms of galactoglycerolipids by a galactolipid:galactolipid galactosyltransferase (GGGT). The GGGT activity is not detectable in plants under normal growth conditions. Since GGGT activity also generates a DAG molecule, by providing DAG, it is postulated to be involved in remodeling of MGDG or triacylglycerol biosynthesis in extreme conditions.
